One subsystem of EMBL GEMs Paraburkholderia caballeronis TNe 841, a genome-scale metabolic model of Paraburkholderia caballeronis TNe 841: 8 reactions and 5 genes.
The model file names no subsystems; reactions are grouped by the subsystem or pathway that their identifiers have in BiGG, VMH, KEGG or MetaCyc, so a group may be only a fragment of its pathway.

1. Aldehyde dehydrogenase  propanal  NAD
   H2O + NAD+ + Propanal → 2 H+ + NADH + Propionate (n-C3:0)  (cytosol)
   Genes: WP_090545063.1

2. Aldehyde dehydrogenase  aminoacetaldehyde  NAD
   H2O + NAD+ + Aminoacetaldehyde → Glycine + H+ + NADH  (cytosol)
   Genes: WP_090545063.1

3. Aldehyde dehydrogenase  hexanal  NAD, EC 1.2.1.3, 1.2.1.36, 1.2.1.48
   H2O + NAD+ + Hexanal → 2 H+ + Hexanoate (n-C6:0) + NADH  (cytosol)
   Genes: WP_090545063.1

4. FORAMD, EC 3.5.1.49
   H2O + Formamide → Formate + Ammonium  (cytosol)
   Genes: WP_090547900.1

5. Galactarate dehydratase, EC 4.2.1.42
   D Galactarate → H2O + 5 Dehydro 4 deoxy D glucarate  (cytosol)
   Genes: WP_090553115.1

6. 5 dehydro 4 deoxyglucarate aldolase, EC 4.1.2.20
   5 Dehydro 4 deoxy D glucarate → Pyruvate + 2 Hydroxy 3 oxopropanoate  (cytosol)

7. 2 hydroxy 3 oxopropionate reductase  NAD, EC 1.1.1, 1.1.1.60
   (R)-Glycerate + NAD+ ⇌ H+ + NADH + 2 Hydroxy 3 oxopropanoate  (cytosol)
   Genes: WP_090552838.1

8. Glyoxalate carboligase, EC 4.1.1.47
   2 Glyoxylate + H+ → CO2 + 2 Hydroxy 3 oxopropanoate  (cytosol)
   Genes: WP_090544154.1

Genes: WP_090545063.1, WP_090547900.1, WP_090553115.1, WP_090544154.1, WP_090552838.1

Subsystem: Carbohydrates and related molecules